Type II secretion/Type IV pili in Acetohalobium arabaticum DSM 5501

Genome GCF_000144695.1 (Clostridia); 11 of 27 orthologous groups present.

- GspD, Type II/type III secretion systems/type IV pilus secretin GspD/PulD/PilQ/YscC/InvG/EscC/HrcC,GspD/ SctC family (COG1450): acear_RS09045 (WP_013278709.1, 428 aa)
- GspE, Type II secretion system/type IV pilus assembly ATPase GspE/PulE/PilB (COG2804): acear_RS09120 (WP_013278724.1, 565 aa)
- GspF, Type II secretion system/type IV pilus membrane platform protein GspF/PulF/PilC (COG1459): acear_RS09110 (WP_245526681.1, 375 aa)
- GspL, Type II secretion system/type IV pilus alignment protein GspL/PulL/PilM (COG4972): acear_RS09065 (WP_013278713.1, 352 aa)
- GspM, Type II secretion system/type IV pilus alignment protein GspM/PulM/PilN (COG3166): acear_RS09060 (WP_013278712.1, 191 aa)
- GspO, Type II secretion system/type IV prepilin peptidase GspO/PulO/PilD (COG1989): acear_RS09090 (WP_013278718.1, 254 aa)
- GspO, Type II secretion system/type IV prepilin peptidase GspO/PulO/PilD (COG2165): acear_RS09075 (WP_013278715.1, 171 aa), acear_RS09080 (WP_013278716.1, 129 aa), acear_RS09085 (WP_013278717.1, 156 aa), acear_RS12960 (WP_013278721.1, 131 aa)
- PilO, Type II secretion system/type IV pilus alignment protein PilO (COG3167): acear_RS09055 (WP_041667338.1, 186 aa)
- PilE, Type IV pilus minor pilin/pseudopilin PilE (COG4968): acear_RS12955 (WP_013278720.1, 127 aa)
- PilF, Type IV pilus assembly pilotin PilF, contains TPR repeats (COG3063): acear_RS11995 (WP_013277251.1, 788 aa)
- PilT, Type IV pilus retraction ATPase PilT/PilU (COG2805): acear_RS09115 (WP_013278723.1, 348 aa)
Not found in this genome: EpsS (COG6003), FimT (COG4970), GspC (COG3031), GspN (COG6001), GspS (COG6002), ComE (COG4796), PulJ (COG4795), FimV (COG3170), PilA (COG4969), PilJ (COG6004), PilV (COG4967), PilW (COG4966), PilX (COG4726), PilY1 (COG3419), PilX2 (COG6006), PilY2 (COG6005)
